1,6-anhydro-N-acetylmuramate degradation in Phytoactinopolyspora mesophila

Class: Amino-sugar metabolism. Proteins placed by automatic annotation (unreviewed entries).

Member: anhydro-N-acetylmuramic acid kinase (EC 2.7.1.170). Genes: anmK (F7O44_02540, A0A7K3LY38)
  1,6-anhydro-N-acetyl-beta-muramate + ATP + H2O = N-acetyl-D-muramate 6-phosphate + ADP + H(+) [RHEA:24952]
